Cell cycle organisation > DNA replication > telomere replication > telomerase ribonucleoprotein complex > reverse transcriptase protein component TERT
Fragaria vesca, MapMan bin assignment (PLAZA 5.0)

Identifier: 13.2.5.1.1
Parent bin: Cell cycle organisation > DNA replication > telomere replication > telomerase ribonucleoprotein complex

Genes assigned to this bin (1):
- FvH4_7g01000
